A KEGG organism pathway
Organism: Arthrobacter jiangjiafuii (Prokaryotes > Bacteria > Actinomycetota > Arthrobacter)
Projected from a reference pathway through KEGG orthologs, so not all of it need apply to this organism.

## Reactions
- Propanoyl-CoA <=> Propenoyl-CoA. Propanoyl-CoA + Oxygen <=> Propenoyl-CoA + Hydrogen peroxide (R12356, EC 1.3.3.6). Catalysed by acyl-CoA oxidase: KKR91_09120.
- Propenoyl-CoA <=> 3-Hydroxypropionyl-CoA. 3-Hydroxypropionyl-CoA <=> Propenoyl-CoA + H2O (R03045, EC 4.2.1.17). Catalysed by enoyl-CoA hydratase: KKR91_09735.
- Propanoyl-CoA => (S)-Methylmalonyl-CoA. ATP + Propanoyl-CoA + HCO3- <=> ADP + Orthophosphate + (S)-Methylmalonyl-CoA (R01859, EC 6.4.1.3). Catalysed by acetyl-CoA/propionyl-CoA/long-chain acyl-CoA carboxylase, biotin carboxylase, biotin carboxyl carrier protein: KKR91_03450, KKR91_05145; propionyl-CoA/long-chain acyl-CoA carboxylase carboxyl transferase subunit: KKR91_05175.
- Oxaloacetate + Propanoyl-CoA <=> 2-Methylcitrate. 2-Methylcitrate + CoA <=> Propanoyl-CoA + Oxaloacetate + H2O (R00931, EC 2.3.3.5). Catalysed by 2-methylcitrate synthase: KKR91_06225.
- 2-Methylcitrate => (Z)-But-2-ene-1,2,3-tricarboxylate. 2-Methylcitrate <=> (Z)-But-2-ene-1,2,3-tricarboxylate + H2O (R04424, EC 4.2.1.79). Catalysed by 2-methylcitrate dehydratase: KKR91_06235.
- (Z)-But-2-ene-1,2,3-tricarboxylate <=> (2S,3R)-3-Hydroxybutane-1,2,3-tricarboxylate. (2S,3R)-3-Hydroxybutane-1,2,3-tricarboxylate <=> (Z)-But-2-ene-1,2,3-tricarboxylate + H2O (R04425, EC 4.2.1.99). Catalysed by aconitate hydratase A / 2-methylisocitrate dehydratase: KKR91_06930.
- (2S,3R)-3-Hydroxybutane-1,2,3-tricarboxylate <=> Succinate. (2S,3R)-3-Hydroxybutane-1,2,3-tricarboxylate <=> Pyruvate + Succinate (R00409, EC 4.1.3.30). Catalysed by isocitrate/methylisocitrate lyase: aceA (KKR91_01705); methylisocitrate lyase: prpB (KKR91_06230).
- Propanoyl-CoA <=> Propionyladenylate. Propionyladenylate + CoA <=> AMP + Propanoyl-CoA (R00926, EC 6.2.1.1, 6.2.1.17). Catalysed by acetyl-CoA synthetase: acs (KKR91_00890), KKR91_09720, acs (KKR91_14845); propionyl-CoA synthetase: KKR91_06245.
- Propionyladenylate <=> Propanoate. ATP + Propanoate <=> Diphosphate + Propionyladenylate (R01354, EC 6.2.1.1, 6.2.1.17). Catalysed by acetyl-CoA synthetase: acs, KKR91_09720; propionyl-CoA synthetase: KKR91_06245.
- Propanoyl phosphate <=> Propanoyl-CoA. Propanoyl-CoA + Orthophosphate <=> Propanoyl phosphate + CoA (R00921, EC 2.3.1.8). Catalysed by phosphate acetyltransferase: pta (KKR91_00695).
- Thiamin diphosphate + 2-Oxobutanoate => 2-(alpha-Hydroxypropyl)thiamine diphosphate. 2-Oxobutanoate + Thiamin diphosphate <=> 2-(alpha-Hydroxypropyl)thiamine diphosphate + CO2 (R10996, EC 1.2.4.4). Catalysed by 2-oxoisovalerate dehydrogenase E1 component subunit alpha: pdhA (KKR91_05555), pdhA (KKR91_14410), pdhA (KKR91_16330); 2-oxoisovalerate dehydrogenase E1 component subunit beta: KKR91_05560, KKR91_14405, KKR91_16325.
- 2-(alpha-Hydroxypropyl)thiamine diphosphate + Enzyme N6-(lipoyl)lysine <=> Enzyme N6-(S-propyldihydrolipoyl)lysine + Thiamin diphosphate (R10997, EC 1.2.4.4). Catalysed by 2-oxoisovalerate dehydrogenase E1 component subunit alpha: pdhA; 2-oxoisovalerate dehydrogenase E1 component subunit beta: KKR91_05560, KKR91_14405, KKR91_16325.
- Enzyme N6-(S-propyldihydrolipoyl)lysine => Enzyme N6-(dihydrolipoyl)lysine + Propanoyl-CoA. Propanoyl-CoA + Enzyme N6-(dihydrolipoyl)lysine <=> CoA + Enzyme N6-(S-propyldihydrolipoyl)lysine (R10998, EC 2.3.1.168). Catalysed by 2-oxoisovalerate dehydrogenase E2 component (dihydrolipoyl transacylase): KKR91_05565, KKR91_14400, KKR91_16320.
- Enzyme N6-(dihydrolipoyl)lysine => Enzyme N6-(lipoyl)lysine. Enzyme N6-(dihydrolipoyl)lysine + NAD+ <=> Enzyme N6-(lipoyl)lysine + NADH + H+ (R07618, EC 1.8.1.4). Catalysed by dihydrolipoyl dehydrogenase: lpdA (KKR91_06750), lpdA (KKR91_09670).
- Propanoate <=> Propanoyl phosphate. ATP + Propanoate <=> ADP + Propanoyl phosphate (R01353, EC 2.7.2.1). Catalysed by acetate kinase: KKR91_00690.
- beta-Alanine <=> 3-Oxopropanoate. beta-Alanine + 2-Oxoglutarate <=> 3-Oxopropanoate + L-Glutamate (R00908, EC 2.6.1.19). Catalysed by 4-aminobutyrate aminotransferase / (S)-3-amino-2-methylpropionate transaminase / 5-aminovalerate transaminase: gabT (KKR91_14195).
- Acetyl-CoA => Malonyl-CoA. ATP + Acetyl-CoA + HCO3- <=> ADP + Orthophosphate + Malonyl-CoA (R00742, EC 6.4.1.2). Catalysed by acetyl-CoA/propionyl-CoA/long-chain acyl-CoA carboxylase, biotin carboxylase, biotin carboxyl carrier protein: KKR91_03450, KKR91_05145.
- Succinate <=> Succinyl-CoA. ATP + Succinate + CoA <=> ADP + Orthophosphate + Succinyl-CoA (R00405, EC 6.2.1.5). Catalysed by succinyl-CoA synthetase alpha subunit: sucD (KKR91_02975); succinyl-CoA synthetase beta subunit: sucC (KKR91_02970).
- 2-Hydroxybutanoic acid <=> 2-Oxobutanoate. 2-Hydroxybutanoic acid + NAD+ <=> 2-Oxobutanoate + NADH + H+ (R01000, EC 1.1.1.27). Catalysed by L-lactate dehydrogenase: KKR91_04055.

The pathway described above: Propanoate metabolism - Arthrobacter jiangjiafuii
KEGG pathway ajg00640
Class: Metabolism > Carbohydrate metabolism

## Modules complete in this genome
- Methylcitrate cycle (M00982)
